Fatty acid synthesis in Bacillus cereus Rock1 3
Subsystem of AGORA2 Bacillus cereus Rock1 3, a genome-scale metabolic model of Bacillus cereus Rock1 3, version 2.01. It holds 127 reactions and 35 genes.

1. 2-methylpropionyl-ACPmalonyl-[acyl-carrier-protein] C-acyltransferase (decarboxylating), EC 2.3.1.41
   2-methylpropionyl-ACP,isobutyryl-ACP + H+ + Malonyl-[acyl-carrier protein] -> 4-methyl-3-oxo-pentanoyl-ACP + acyl carrier protein + CO2  (cytosol)
   Genes: BCERE0017_RS05200 and BCERE0017_RS05195

2. 4-methyl-3-oxo-pentanoyl-ACPNADP+ oxidoreductase, EC 1.1.1.100
   4-methyl-3-oxo-pentanoyl-ACP + H+ + NADPH <-> 4-methyl-3-hydroxy-pentanoyl-ACP + NADP+  (cytosol)
   Genes: BCERE0017_RS10355 or BCERE0017_RS00815 or BCERE0017_RS18745 or BCERE0017_RS21825 or BCERE0017_RS17985 or BCERE0017_RS16455 or BCERE0017_RS08920

3. 3-methylbutanoyl-ACPmalonyl-[acyl-carrier-protein] C-acyltransferase (decarboxylating), EC 2.3.1.41
   3-methylbutanoyl-ACP,isovaleryl-ACP + H+ + Malonyl-[acyl-carrier protein] -> 5-methyl-3-oxo-hexanoyl-ACP + acyl carrier protein + CO2  (cytosol)
   Genes: BCERE0017_RS05195 and BCERE0017_RS05200

4. 5-methyl-3-oxo-hexanoyl-ACPNADP+ oxidoreductase, EC 1.1.1.100
   5-methyl-3-oxo-hexanoyl-ACP + H+ + NADPH <-> 5-methyl-3-hydroxy-hexanoyl-ACP + NADP+  (cytosol)
   Genes: BCERE0017_RS10355 or BCERE0017_RS00815 or BCERE0017_RS18745 or BCERE0017_RS21825 or BCERE0017_RS17985 or BCERE0017_RS16455 or BCERE0017_RS08920

5. 5-methyl-3-hydroxy-hexanoyl-ACP hydro-lyase, EC 4.2.1.59
   5-methyl-3-hydroxy-hexanoyl-ACP -> 5-methyl-trans-hex-2-enoyl-ACP + H2O  (cytosol)

6. 5-methyl-trans-hex-2-enoyl-ACPNAD+ oxidoreductase (A-specific), EC 1.3.1.9
   5-methyl-trans-hex-2-enoyl-ACP + H+ + NADH -> 5-methyl-hexanoyl-ACP + NAD+  (cytosol)
   Genes: BCERE0017_RS05410

7. 5-methyl-hexanoyl-ACPmalonyl-[acyl-carrier-protein] C-acyltransferase (decarboxylating), EC 2.3.1.41
   5-methyl-hexanoyl-ACP + H+ + Malonyl-[acyl-carrier protein] -> 7-methyl-3-oxo-octanoyl-ACP + acyl carrier protein + CO2  (cytosol)
   Genes: BCERE0017_RS05195 and BCERE0017_RS05200

8. 7-methyl-3-oxo-octanoyl-ACPNADP+ oxidoreductase, EC 1.1.1.100
   7-methyl-3-oxo-octanoyl-ACP + H+ + NADPH <-> 7-methyl-3-hydroxy-octanoyl-ACP + NADP+  (cytosol)
   Genes: BCERE0017_RS08920 or BCERE0017_RS16455 or BCERE0017_RS17985 or BCERE0017_RS21825 or BCERE0017_RS18745 or BCERE0017_RS00815 or BCERE0017_RS10355

9. 7-methyl-3-hydroxy-octanoyl-ACP hydro-lyase, EC 4.2.1.59
   7-methyl-3-hydroxy-octanoyl-ACP -> 7-methyl-trans-oct-2-enoyl-ACP + H2O  (cytosol)

10. 7-methyl-trans-oct-2-enoyl-ACPNAD+ oxidoreductase (A-specific), EC 1.3.1.9
   7-methyl-trans-oct-2-enoyl-ACP + H+ + NADH -> 7-methyl-octanoyl-ACP + NAD+  (cytosol)
   Genes: BCERE0017_RS05410

11. 7-methyl-octanoyl-ACPmalonyl-[acyl-carrier-protein] C-acyltransferase (decarboxylating), EC 2.3.1.41
   7-methyl-octanoyl-ACP + H+ + Malonyl-[acyl-carrier protein] -> 9-methyl-3-oxo-decanoyl-ACP + acyl carrier protein + CO2  (cytosol)
   Genes: BCERE0017_RS05200 and BCERE0017_RS05195

12. 9-methyl-3-oxo-decanoyl-ACPNADP+ oxidoreductase, EC 1.1.1.100
   9-methyl-3-oxo-decanoyl-ACP + H+ + NADPH <-> 9-methyl-3-hydroxy-decanoyl-ACP + NADP+  (cytosol)
   Genes: BCERE0017_RS00815 or BCERE0017_RS10355 or BCERE0017_RS16455 or BCERE0017_RS08920 or BCERE0017_RS17985 or BCERE0017_RS21825 or BCERE0017_RS18745

13. 9-methyl-3-hydroxy-decanoyl-ACP hydro-lyase, EC 4.2.1.59
   9-methyl-3-hydroxy-decanoyl-ACP -> 9-methyl-trans-dec-2-enoyl-ACP + H2O  (cytosol)

14. 9-methyl-trans-dec-2-enoyl-ACPNAD+ oxidoreductase (A-specific), EC 1.3.1.9
   9-methyl-trans-dec-2-enoyl-ACP + H+ + NADH -> 9-methyl-decanoyl-ACP + NAD+  (cytosol)
   Genes: BCERE0017_RS05410

15. 9-methyl-decanoyl-ACPmalonyl-[acyl-carrier-protein] C-acyltransferase (decarboxylating), EC 2.3.1.41
   9-methyl-decanoyl-ACP + H+ + Malonyl-[acyl-carrier protein] -> 11-methyl-3-oxo-dodecanoyl-ACP + acyl carrier protein + CO2  (cytosol)
   Genes: BCERE0017_RS05195 and BCERE0017_RS05200

16. 11-methyl-3-oxo-dodecanoyl-ACPNADP+ oxidoreductase, EC 1.1.1.100
   11-methyl-3-oxo-dodecanoyl-ACP + H+ + NADPH <-> 11-methyl-3-hydroxy-dodecanoyl-ACP + NADP+  (cytosol)
   Genes: BCERE0017_RS10355 or BCERE0017_RS00815 or BCERE0017_RS18745 or BCERE0017_RS21825 or BCERE0017_RS17985 or BCERE0017_RS08920 or BCERE0017_RS16455

17. 11-methyl-3-hydroxy-dodecanoyl-ACP hydro-lyase, EC 4.2.1.59
   11-methyl-3-hydroxy-dodecanoyl-ACP -> 11-methyl-trans-dodec-2-enoyl-ACP + H2O  (cytosol)

18. 11-methyl-trans-dodec-2-enoyl-ACPNAD+ oxidoreductase (A-specific), EC 1.3.1.9
   11-methyl-trans-dodec-2-enoyl-ACP + H+ + NADH -> 11-methyl-dodecanoyl-ACP + NAD+  (cytosol)
   Genes: BCERE0017_RS05410

19. 11-methyl-dodecanoyl-ACPmalonyl-[acyl-carrier-protein] C-acyltransferase (decarboxylating), EC 2.3.1.41
   11-methyl-dodecanoyl-ACP + H+ + Malonyl-[acyl-carrier protein] -> 13-methyl-3-oxo-tetra-decanoyl-ACP + acyl carrier protein + CO2  (cytosol)
   Genes: BCERE0017_RS05200 and BCERE0017_RS05195

20. 13-methyl-3-oxo-tetra-decanoyl-ACPNADP+ oxidoreductase, EC 1.1.1.100
   13-methyl-3-oxo-tetra-decanoyl-ACP + H+ + NADPH <-> 13-methyl-3-hydroxy-tetra-decanoyl-ACP + NADP+  (cytosol)
   Genes: BCERE0017_RS16455 or BCERE0017_RS08920 or BCERE0017_RS17985 or BCERE0017_RS21825 or BCERE0017_RS18745 or BCERE0017_RS00815 or BCERE0017_RS10355

21. 13-methyl-3-hydroxy-tetra-decanoyl-ACP hydro-lyase, EC 4.2.1.59
   13-methyl-3-hydroxy-tetra-decanoyl-ACP -> 13-methyl-trans-tetra-dec-2-enoyl-ACP + H2O  (cytosol)

22. 13-methyl-trans-tetra-dec-2-enoyl-ACPNAD+ oxidoreductase (A-specific), EC 1.3.1.9
   13-methyl-trans-tetra-dec-2-enoyl-ACP + H+ + NADH -> 13-methyl-tetra-decanoyl-ACP + NAD+  (cytosol)
   Genes: BCERE0017_RS05410

23. 13-methyl-tetra-decanoyl-ACPmalonyl-[acyl-carrier-protein] C-acyltransferase (decarboxylating), EC 2.3.1.41
   13-methyl-tetra-decanoyl-ACP + H+ + Malonyl-[acyl-carrier protein] -> 15-methyl-3-oxo-hexa-decanoyl-ACP + acyl carrier protein + CO2  (cytosol)
   Genes: BCERE0017_RS05195 and BCERE0017_RS05200

24. 15-methyl-3-oxo-hexa-decanoyl-ACPNADP+ oxidoreductase, EC 1.1.1.100
   15-methyl-3-oxo-hexa-decanoyl-ACP + H+ + NADPH <-> 15-methyl-3-hydroxy-hexa-decanoyl-ACP + NADP+  (cytosol)
   Genes: BCERE0017_RS16455 or BCERE0017_RS08920 or BCERE0017_RS17985 or BCERE0017_RS21825 or BCERE0017_RS18745 or BCERE0017_RS00815 or BCERE0017_RS10355

25. 15-methyl-3-hydroxy-hexa-decanoyl-ACP hydro-lyase, EC 4.2.1.59
   15-methyl-3-hydroxy-hexa-decanoyl-ACP -> 15-methyl-trans-hexa-dec-2-enoyl-ACP + H2O  (cytosol)

26. 15-methyl-trans-hexa-dec-2-enoyl-ACPNAD+ oxidoreductase (A-specific), EC 1.3.1.9
   15-methyl-trans-hexa-dec-2-enoyl-ACP + H+ + NADH -> 15-methyl-hexa-decanoyl-ACP + NAD+  (cytosol)
   Genes: BCERE0017_RS05410

27. 4-methyl-3-oxo-hexanoyl-ACPmalonyl-[acyl-carrier-protein] C-acyltransferase (decarboxylating), EC 2.3.1.41
   2-methylbutanoyl-ACP,2-methylbutyryl-ACP + H+ + Malonyl-[acyl-carrier protein] -> 4-methyl-3-oxo-hexanoyl-ACP + acyl carrier protein + CO2  (cytosol)
   Genes: BCERE0017_RS05200 and BCERE0017_RS05195

28. 4-methyl-3-oxo-hexanoyl-ACPNADP+ oxidoreductase, EC 1.1.1.100
   4-methyl-3-oxo-hexanoyl-ACP + H+ + NADPH <-> 4-methyl-3-hydroxy-hexanoyl-ACP + NADP+  (cytosol)
   Genes: BCERE0017_RS17985 or BCERE0017_RS08920 or BCERE0017_RS16455 or BCERE0017_RS18745 or BCERE0017_RS21825 or BCERE0017_RS00815 or BCERE0017_RS10355

29. 4-methyl-3-hydroxy-hexanoyl-ACP hydro-lyase, EC 4.2.1.59
   4-methyl-3-hydroxy-hexanoyl-ACP -> 4-methyl-trans-hex-2-enoyl-ACP + H2O  (cytosol)

30. 4-methyl-trans-hex-2-enoyl-ACPNAD+ oxidoreductase (A-specific), EC 1.3.1.9
   4-methyl-trans-hex-2-enoyl-ACP + H+ + NADH -> 4-methyl-hexanoyl-ACP + NAD+  (cytosol)
   Genes: BCERE0017_RS05410

31. 4-methyl-hexanoyl-ACPmalonyl-[acyl-carrier-protein] C-acyltransferase (decarboxylating), EC 2.3.1.41
   4-methyl-hexanoyl-ACP + H+ + Malonyl-[acyl-carrier protein] -> 6-methyl-3-oxo-octanoyl-ACP + acyl carrier protein + CO2  (cytosol)
   Genes: BCERE0017_RS05200 and BCERE0017_RS05195

32. 6-methyl-3-oxo-octanoyl-ACPNADP+ oxidoreductase, EC 1.1.1.100
   6-methyl-3-oxo-octanoyl-ACP + H+ + NADPH <-> 6-methyl-3-hydroxy-octanoyl-ACP + NADP+  (cytosol)
   Genes: BCERE0017_RS10355 or BCERE0017_RS00815 or BCERE0017_RS18745 or BCERE0017_RS21825 or BCERE0017_RS17985 or BCERE0017_RS08920 or BCERE0017_RS16455

33. 6-methyl-3-hydroxy-octanoyl-ACP hydro-lyase, EC 4.2.1.59
   6-methyl-3-hydroxy-octanoyl-ACP -> 6-methyl-trans-oct-2-enoyl-ACP + H2O  (cytosol)

34. 6-methyl-trans-oct-2-enoyl-ACPNAD+ oxidoreductase (A-specific), EC 1.3.1.9
   6-methyl-trans-oct-2-enoyl-ACP + H+ + NADH -> 6-methyl-octanoyl-ACP + NAD+  (cytosol)
   Genes: BCERE0017_RS05410

35. 6-methyl-octanoyl-ACPmalonyl-[acyl-carrier-protein] C-acyltransferase (decarboxylating), EC 2.3.1.41
   6-methyl-octanoyl-ACP + H+ + Malonyl-[acyl-carrier protein] -> 8-methyl-3-oxo-decanoyl-ACP + acyl carrier protein + CO2  (cytosol)
   Genes: BCERE0017_RS05200 and BCERE0017_RS05195

36. 8-methyl-3-oxo-decanoyl-ACPNADP+ oxidoreductase, EC 1.1.1.100
   8-methyl-3-oxo-decanoyl-ACP + H+ + NADPH <-> 8-methyl-3-hydroxy-decanoyl-ACP + NADP+  (cytosol)
   Genes: BCERE0017_RS00815 or BCERE0017_RS10355 or BCERE0017_RS16455 or BCERE0017_RS08920 or BCERE0017_RS17985 or BCERE0017_RS21825 or BCERE0017_RS18745

37. 8-methyl-3-hydroxy-decanoyl-ACP hydro-lyase, EC 4.2.1.59
   8-methyl-3-hydroxy-decanoyl-ACP -> 8-methyl-trans-dec-2-enoyl-ACP + H2O  (cytosol)

38. 8-methyl-trans-dec-2-enoyl-ACPNAD+ oxidoreductase (A-specific), EC 1.3.1.9
   8-methyl-trans-dec-2-enoyl-ACP + H+ + NADH -> 8-methyl-decanoyl-ACP + NAD+  (cytosol)
   Genes: BCERE0017_RS05410

39. 8-methyl-decanoyl-ACPmalonyl-[acyl-carrier-protein] C-acyltransferase (decarboxylating), EC 2.3.1.41
   8-methyl-decanoyl-ACP + H+ + Malonyl-[acyl-carrier protein] -> 10-methyl-3-oxo-dodecanoyl-ACP + acyl carrier protein + CO2  (cytosol)
   Genes: BCERE0017_RS05195 and BCERE0017_RS05200

40. 10-methyl-3-oxo-dodecanoyl-ACPNADP+ oxidoreductase, EC 1.1.1.100
   10-methyl-3-oxo-dodecanoyl-ACP + H+ + NADPH <-> 10-methyl-3-hydroxy-dodecanoyl-ACP + NADP+  (cytosol)
   Genes: BCERE0017_RS00815 or BCERE0017_RS10355 or BCERE0017_RS08920 or BCERE0017_RS16455 or BCERE0017_RS17985 or BCERE0017_RS21825 or BCERE0017_RS18745

41. 10-methyl-3-hydroxy-dodecanoyl-ACP hydro-lyase, EC 4.2.1.59
   10-methyl-3-hydroxy-dodecanoyl-ACP -> 10-methyl-trans-dodec-2-enoyl-ACP + H2O  (cytosol)

42. 10-methyl-trans-dodec-2-enoyl-ACPNAD+ oxidoreductase (A-specific), EC 1.3.1.9
   10-methyl-trans-dodec-2-enoyl-ACP + H+ + NADH -> 10-methyl-dodecanoyl-ACP + NAD+  (cytosol)
   Genes: BCERE0017_RS05410

43. 10-methyl-dodecanoyl-ACPmalonyl-[acyl-carrier-protein] C-acyltransferase (decarboxylating), EC 2.3.1.41
   10-methyl-dodecanoyl-ACP + H+ + Malonyl-[acyl-carrier protein] -> 12-methyl-3-oxo-tetra-decanoyl-ACP + acyl carrier protein + CO2  (cytosol)
   Genes: BCERE0017_RS05200 and BCERE0017_RS05195

44. 12-methyl-3-oxo-tetra-decanoyl-ACPNADP+ oxidoreductase, EC 1.1.1.100
   12-methyl-3-oxo-tetra-decanoyl-ACP + H+ + NADPH <-> 12-methyl-3-hydroxy-tetra-decanoyl-ACP + NADP+  (cytosol)
   Genes: BCERE0017_RS08920 or BCERE0017_RS16455 or BCERE0017_RS17985 or BCERE0017_RS21825 or BCERE0017_RS18745 or BCERE0017_RS00815 or BCERE0017_RS10355

45. 12-methyl-3-hydroxy-tetra-decanoyl-ACP hydro-lyase, EC 4.2.1.59
   12-methyl-3-hydroxy-tetra-decanoyl-ACP -> 12-methyl-trans-tetra-dec-2-enoyl-ACP + H2O  (cytosol)

46. 12-methyl-trans-tetra-dec-2-enoyl-ACPNAD+ oxidoreductase (A-specific), EC 1.3.1.9
   12-methyl-trans-tetra-dec-2-enoyl-ACP + H+ + NADH -> 12-methyl-tetra-decanoyl-ACP + NAD+  (cytosol)
   Genes: BCERE0017_RS05410

47. 12-methyl-tetra-decanoyl-ACPmalonyl-[acyl-carrier-protein] C-acyltransferase (decarboxylating), EC 2.3.1.41
   12-methyl-tetra-decanoyl-ACP + H+ + Malonyl-[acyl-carrier protein] -> 14-methyl-3-oxo-hexa-decanoyl-ACP + acyl carrier protein + CO2  (cytosol)
   Genes: BCERE0017_RS05200 and BCERE0017_RS05195

48. 14-methyl-3-oxo-hexa-decanoyl-ACPNADP+ oxidoreductase, EC 1.1.1.100
   14-methyl-3-oxo-hexa-decanoyl-ACP + H+ + NADPH <-> 14-methyl-3-hydroxy-hexa-decanoyl-ACP + NADP+  (cytosol)
   Genes: BCERE0017_RS17985 or BCERE0017_RS08920 or BCERE0017_RS16455 or BCERE0017_RS18745 or BCERE0017_RS21825 or BCERE0017_RS00815 or BCERE0017_RS10355

49. 14-methyl-3-hydroxy-hexa-decanoyl-ACP hydro-lyase, EC 4.2.1.59
   14-methyl-3-hydroxy-hexa-decanoyl-ACP -> 14-methyl-trans-hexa-dec-2-enoyl-ACP + H2O  (cytosol)

50. 14-methyl-trans-hexa-dec-2-enoyl-ACPNAD+ oxidoreductase (A-specific), EC 1.3.1.9
   14-methyl-trans-hexa-dec-2-enoyl-ACP + H+ + NADH -> 14-methyl-hexa-decanoyl-ACP + NAD+  (cytosol)
   Genes: BCERE0017_RS05410

51. 10-methyl-trans-undec-2-enoyl-ACPNAD+ oxidoreductase (A-specific), EC 1.3.1.9
   10-methyl-trans-undec-2-enoyl-ACP + H+ + NADH -> 10-methyl-undecanoyl-ACP + NAD+  (cytosol)
   Genes: BCERE0017_RS05410

52. 10-methyl-undecanoyl-ACPmalonyl-[acyl-carrier-protein] C-acyltransferase (decarboxylating), EC 2.3.1.41
   10-methyl-undecanoyl-ACP + H+ + Malonyl-[acyl-carrier protein] -> 12-methyl-3-oxo-tridecanoyl-ACP + acyl carrier protein + CO2  (cytosol)
   Genes: BCERE0017_RS05200 and BCERE0017_RS05195

53. 12-methyl-3-oxo-tridecanoyl-ACPNADP+ oxidoreductase, EC 1.1.1.100
   12-methyl-3-oxo-tridecanoyl-ACP + H+ + NADPH <-> 12-methyl-3-hydroxy-tridecanoyl-ACP + NADP+  (cytosol)
   Genes: BCERE0017_RS21825 or BCERE0017_RS18745 or BCERE0017_RS08920 or BCERE0017_RS16455 or BCERE0017_RS17985 or BCERE0017_RS10355 or BCERE0017_RS00815

54. 12-methyl-trans-tridec-2-enoyl-ACPNAD+ oxidoreductase (A-specific), EC 1.3.1.9
   12-methyl-trans-tridec-2-enoyl-ACP + H+ + NADH -> 12-methyl-tridecanoyl-ACP + NAD+  (cytosol)
   Genes: BCERE0017_RS05410

55. 12-methyl-tridecanoyl-ACPmalonyl-[acyl-carrier-protein] C-acyltransferase (decarboxylating), EC 2.3.1.41
   12-methyl-tridecanoyl-ACP + H+ + Malonyl-[acyl-carrier protein] -> 14-methyl-3-oxo-pentadecanoyl-ACP + acyl carrier protein + CO2  (cytosol)
   Genes: BCERE0017_RS05200 and BCERE0017_RS05195

56. 14-methyl-3-oxo-pentadecanoyl-ACPNADP+ oxidoreductase, EC 1.1.1.100
   14-methyl-3-oxo-pentadecanoyl-ACP + H+ + NADPH <-> 14-methyl-3-hydroxy-pentadecanoyl-ACP + NADP+  (cytosol)
   Genes: BCERE0017_RS00815 or BCERE0017_RS10355 or BCERE0017_RS17985 or BCERE0017_RS16455 or BCERE0017_RS08920 or BCERE0017_RS18745 or BCERE0017_RS21825

57. 14-methyl-trans-pentadec-2-enoyl-ACPNAD+ oxidoreductase (A-specific), EC 1.3.1.9
   14-methyl-trans-pentadec-2-enoyl-ACP + H+ + NADH -> 14-methyl-pentadecanoyl-ACP + NAD+  (cytosol)
   Genes: BCERE0017_RS05410

58. 4-methyl-trans-pent-2-enoyl-ACPNAD+ oxidoreductase (A-specific), EC 1.3.1.9
   4-methyl-trans-pent-2-enoyl-ACP + H+ + NADH -> 4-methyl-pentanoyl-ACP + NAD+  (cytosol)
   Genes: BCERE0017_RS05410

59. 4-methyl-pentanoyl-ACPmalonyl-[acyl-carrier-protein] C-acyltransferase (decarboxylating), EC 2.3.1.41
   4-methyl-pentanoyl-ACP + H+ + Malonyl-[acyl-carrier protein] -> 6-methyl-3-oxo-heptanoyl-ACP + acyl carrier protein + CO2  (cytosol)
   Genes: BCERE0017_RS05195 and BCERE0017_RS05200

60. 6-methyl-3-oxo-heptanoyl-ACPNADP+ oxidoreductase, EC 1.1.1.100
   6-methyl-3-oxo-heptanoyl-ACP + H+ + NADPH <-> 6-methyl-3-hydroxy-heptanoyl-ACP + NADP+  (cytosol)
   Genes: BCERE0017_RS10355 or BCERE0017_RS00815 or BCERE0017_RS18745 or BCERE0017_RS21825 or BCERE0017_RS17985 or BCERE0017_RS08920 or BCERE0017_RS16455

61. 6-methyl-trans-hept-2-enoyl-ACPNAD+ oxidoreductase (A-specific), EC 1.3.1.9
   6-methyl-trans-hept-2-enoyl-ACP + H+ + NADH -> 6-methyl-heptanoyl-ACP + NAD+  (cytosol)
   Genes: BCERE0017_RS05410

62. 6-methyl-heptanoyl-ACPmalonyl-[acyl-carrier-protein] C-acyltransferase (decarboxylating), EC 2.3.1.41
   6-methyl-heptanoyl-ACP + H+ + Malonyl-[acyl-carrier protein] -> 8-methyl-3-oxo-nonanoyl-ACP + acyl carrier protein + CO2  (cytosol)
   Genes: BCERE0017_RS05195 and BCERE0017_RS05200

63. 8-methyl-3-oxo-nonanoyl-ACPNADP+ oxidoreductase, EC 1.1.1.100
   8-methyl-3-oxo-nonanoyl-ACP + H+ + NADPH <-> 8-methyl-3-hydroxy-nonanoyl-ACP + NADP+  (cytosol)
   Genes: BCERE0017_RS16455 or BCERE0017_RS08920 or BCERE0017_RS17985 or BCERE0017_RS21825 or BCERE0017_RS18745 or BCERE0017_RS00815 or BCERE0017_RS10355

64. 8-methyl-trans-non-2-enoyl-ACPNAD+ oxidoreductase (A-specific), EC 1.3.1.9
   8-methyl-trans-non-2-enoyl-ACP + H+ + NADH -> 8-methyl-nonanoyl-ACP + NAD+  (cytosol)
   Genes: BCERE0017_RS05410

65. 8-methyl-nonanoyl-ACPmalonyl-[acyl-carrier-protein] C-acyltransferase (decarboxylating), EC 2.3.1.41
   8-methyl-nonanoyl-ACP + H+ + Malonyl-[acyl-carrier protein] -> 10-methyl-3-oxo-undecanoyl-ACP + acyl carrier protein + CO2  (cytosol)
   Genes: BCERE0017_RS05195 and BCERE0017_RS05200

66. 10-methyl-3-oxo-undecanoyl-ACPNADP+ oxidoreductase, EC 1.1.1.100
   10-methyl-3-oxo-undecanoyl-ACP + H+ + NADPH <-> 10-methyl-3-hydroxy-undecanoyl-ACP + NADP+  (cytosol)
   Genes: BCERE0017_RS18745 or BCERE0017_RS21825 or BCERE0017_RS17985 or BCERE0017_RS08920 or BCERE0017_RS16455 or BCERE0017_RS10355 or BCERE0017_RS00815

67. 3-hydroxyacyl-CoA dehydratase (3-hydroxyisobutyryl-CoA), EC 4.2.1.17
   2-Methylprop-2-enoyl-CoA + H2O -> (S)-3-Hydroxyisobutyryl-CoA  (cytosol)
   Genes: WP_000776365.1 or I0K03_RS21300 or WP_000454188.1 or BCERE0017_RS21210 or I0K03_RS22380 or I0K03_RS22040

68. 3-hydroxyacyl-CoA ((R)-3-hydroxybutanoyl-CoA), EC 4.2.1.55
   (R)-3-hydroxybutanoyl-CoA(4-) <-> crotonoyl-CoA(4-) + H2O  (cytosol)
   Genes: BCERE0017_RS06200 or I0K03_RS06465 or WP_000939822.1 or BCERE0017_RS04005

69. 3-hydroxyacyl-CoA dehydratase (3-hydroxybutanoyl-CoA), EC 4.2.1.17
   (S)-3-hydroxybutanoyl-CoA(4-) <-> crotonoyl-CoA(4-) + H2O  (cytosol)
   Genes: WP_000454188.1 or I0K03_RS21300 or WP_000776365.1 or BCERE0017_RS21210 or I0K03_RS22380 or I0K03_RS22040

70. 2-Methylprop-2-enoyl-CoA (2-Methylbut-2-enoyl-CoA), EC 4.2.1.17
   2-methylcrotonoyl-CoA(4-) + H2O <-> (2S,3S)-3-hydroxy-2-methylbutanoyl-CoA(4-)  (cytosol)
   Genes: (I0K03_RS22040 or I0K03_RS22380 or BCERE0017_RS21210 or I0K03_RS21300 or WP_000454188.1 or WP_000776365.1) or BCERE0017_RS23295

71. 3-hydroxyacyl-CoA dehydrogenase (2-Methylacetoacetyl-CoA), EC 1.1.1.35
   (2S,3S)-3-hydroxy-2-methylbutanoyl-CoA(4-) + NAD+ <-> 2-methylacetoacetyl-CoA(4-) + H+ + NADH  (cytosol)
   Genes: ((BCERE0017_RS23295 or WP_000486351.1) and BCERE0017_RS23295) or (WP_000486351.1 or BCERE0017_RS23295)

72. Fatty-Acid- Coenzyme A Ligase (Tetradecanoate), EC 6.2.1.3
   ATP + CoA + tetradecanoate (n-C14:0) -> AMP + Diphosphate + Tetradecanoyl-CoA (n-C14:0CoA)  (cytosol)
   Genes: BCERE0017_RS03975 or BCERE0017_RS21200 or BCERE0017_RS26630 or BCERE0017_RS16680 or BCERE0017_RS04865 or WP_000414725.1 or WP_000980193.1 or BCERE0017_RS13300 or WP_000281986.1 or BCERE0017_RS15015 or WP_001055206.1 or BCERE0017_RS28895

73. C160 Fatty Acid Activation, EC 6.2.1.3
   ATP + CoA + Hexadecanoate (n-C16:0) -> AMP + Palmitoyl-CoA (n-C16:0CoA) + Diphosphate  (cytosol)
   Genes: (WP_000414725.1 or WP_000980193.1 or BCERE0017_RS03975 or BCERE0017_RS21200 or BCERE0017_RS26630 or BCERE0017_RS16680 or BCERE0017_RS04865 or BCERE0017_RS15015 or WP_001055206.1 or BCERE0017_RS28895 or BCERE0017_RS13300 or WP_000281986.1) or BCERE0017_RS11580

74. Fatty-Acid- Coenzyme A Ligase (Hexadecenoate)
   ATP + CoA + Hexadecenoate (n-C16:1) <-> AMP + Hexadecenoyl-CoA (n-C16:1CoA) + Diphosphate  (cytosol)
   Genes: BCERE0017_RS15015 or WP_001055206.1 or BCERE0017_RS28895 or BCERE0017_RS13300 or WP_000281986.1 or WP_000414725.1 or WP_000980193.1 or BCERE0017_RS03975 or BCERE0017_RS26630 or BCERE0017_RS21200 or BCERE0017_RS16680 or BCERE0017_RS04865

75. C180 Fatty Acid Activation, EC 6.2.1.3
   ATP + CoA + octadecanoate (n-C18:0) -> AMP + Diphosphate + Stearoyl-CoA (n-C18:0CoA)  (cytosol)
   Genes: BCERE0017_RS28895 or BCERE0017_RS15015 or WP_001055206.1 or BCERE0017_RS13300 or WP_000281986.1 or WP_000980193.1 or WP_000414725.1 or BCERE0017_RS16680 or BCERE0017_RS04865 or BCERE0017_RS03975 or BCERE0017_RS21200 or BCERE0017_RS26630

76. C181 Fatty Acid Activation, EC 6.2.1.3
   ATP + CoA + octadecenoate (n-C18:1) -> AMP + Octadecenoyl-CoA (n-C18:1CoA) + Diphosphate  (cytosol)
   Genes: WP_000281986.1 or BCERE0017_RS13300 or WP_001055206.1 or BCERE0017_RS15015 or BCERE0017_RS28895 or BCERE0017_RS21200 or BCERE0017_RS26630 or BCERE0017_RS03975 or BCERE0017_RS16680 or BCERE0017_RS04865 or WP_000414725.1 or WP_000980193.1

77. fatty-acid--CoA ligase (ANTEISO15), EC 6.2.1.3
   ATP + CoA + Fatty acid (Anteiso-C15:0) <-> fa4coa,Anteiso-C15:0 CoA Anteisopentadecanoyl-CoA + AMP + Diphosphate  (cytosol)
   Genes: BCERE0017_RS13300 or WP_000281986.1 or BCERE0017_RS28895 or BCERE0017_RS15015 or WP_001055206.1 or BCERE0017_RS16680 or BCERE0017_RS04865 or BCERE0017_RS03975 or BCERE0017_RS21200 or BCERE0017_RS26630 or WP_000980193.1 or WP_000414725.1

78. fatty-acid--CoA ligase (ANTEISO17), EC 6.2.1.3
   ATP + CoA + Fatty acid (Anteiso-C17:0) <-> fa12coa,Anteiso-C17:0 CoA Anteisoheptadecanoyl-CoA + AMP + Diphosphate  (cytosol)
   Genes: BCERE0017_RS13300 or WP_000281986.1 or BCERE0017_RS15015 or WP_001055206.1 or BCERE0017_RS28895 or BCERE0017_RS03975 or BCERE0017_RS26630 or BCERE0017_RS21200 or BCERE0017_RS16680 or BCERE0017_RS04865 or WP_000414725.1 or WP_000980193.1

79. fatty-acid--CoA ligase (ISO14), EC 6.2.1.3
   ATP + CoA + Fatty acid (Iso-C14:0) <-> AMP + fa1coa,Iso-C14:0 CoA Isotetradecanoyl-CoA + Diphosphate  (cytosol)
   Genes: BCERE0017_RS13300 or WP_000281986.1 or BCERE0017_RS28895 or BCERE0017_RS15015 or WP_001055206.1 or BCERE0017_RS16680 or BCERE0017_RS04865 or BCERE0017_RS03975 or BCERE0017_RS21200 or BCERE0017_RS26630 or WP_000980193.1 or WP_000414725.1

80. fatty-acid--CoA ligase (ISO15), EC 6.2.1.3
   ATP + CoA + Fatty acid (Iso-C15:0) <-> AMP + fa3coa,Iso-C15:0 CoA Isopentadecanoyl-CoA + Diphosphate  (cytosol)
   Genes: BCERE0017_RS03975 or BCERE0017_RS21200 or BCERE0017_RS26630 or BCERE0017_RS16680 or BCERE0017_RS04865 or WP_000414725.1 or WP_000980193.1 or BCERE0017_RS13300 or WP_000281986.1 or BCERE0017_RS15015 or WP_001055206.1 or BCERE0017_RS28895

81. fatty-acid--CoA ligase (ISO16), EC 6.2.1.3
   ATP + CoA + Fatty acid (iso-C16:0) <-> AMP + fa6coa,Iso-C16:0 CoA Isohexadecanoyl-CoA + Diphosphate  (cytosol)
   Genes: BCERE0017_RS21200 or BCERE0017_RS26630 or BCERE0017_RS03975 or BCERE0017_RS04865 or BCERE0017_RS16680 or WP_000414725.1 or WP_000980193.1 or WP_000281986.1 or BCERE0017_RS13300 or WP_001055206.1 or BCERE0017_RS15015 or BCERE0017_RS28895

82. fatty-acid--CoA ligase (ISO17), EC 6.2.1.3
   ATP + CoA + Fatty acid (Iso-C17:0) <-> AMP + fa11coa, Iso-C17:0 CoA Isoheptadecanoyl-CoA + Diphosphate  (cytosol)
   Genes: BCERE0017_RS16680 or BCERE0017_RS04865 or BCERE0017_RS03975 or BCERE0017_RS26630 or BCERE0017_RS21200 or WP_000980193.1 or WP_000414725.1 or BCERE0017_RS13300 or WP_000281986.1 or BCERE0017_RS28895 or BCERE0017_RS15015 or WP_001055206.1

83. 3-hydroxyacyl-CoA dehydrogenase (acetoacetyl-CoA), EC 1.1.1.35
   Acetoacetyl-CoA + H+ + NADH <-> (S)-3-hydroxybutanoyl-CoA(4-) + NAD+  (cytosol)
   Genes: (BCERE0017_RS23295 and (BCERE0017_RS23295 or WP_000486351.1)) or (WP_000486351.1 or BCERE0017_RS23295)

84. 3-hydroxyacyl-CoA dehydrogenase (3-oxohexanoyl-CoA), EC 1.1.1.35
   3-Oxohexanoyl-CoA + H+ + NADH <-> (S)-3-Hydroxyhexanoyl-CoA + NAD+  (cytosol)
   Genes: (BCERE0017_RS23295 and (BCERE0017_RS23295 or WP_000486351.1)) or (WP_000486351.1 or BCERE0017_RS23295)

85. 3-hydroxyacyl-CoA dehydrogenase (3-oxooctanoyl-CoA), EC 1.1.1.35
   3-Oxooctanoyl-CoA + H+ + NADH <-> (S)-3-Hydroxyoctanoyl-CoA + NAD+  (cytosol)
   Genes: (BCERE0017_RS23295 and (WP_000486351.1 or BCERE0017_RS23295)) or (WP_000486351.1 or BCERE0017_RS23295)

86. 3-hydroxyacyl-CoA dehydratase (3-hydroxyoctanoyl-CoA), EC 4.2.1.17
   (S)-3-Hydroxyoctanoyl-CoA <-> H2O + trans-Oct-2-enoyl-CoA  (cytosol)
   Genes: BCERE0017_RS21210 or I0K03_RS22380 or I0K03_RS22040 or WP_000454188.1 or I0K03_RS21300 or WP_000776365.1

87. 3-hydroxyacyl-CoA dehydrogenase (3-oxodecanoyl-CoA), EC 1.1.1.35
   3-Oxodecanoyl-CoA + H+ + NADH <-> (S)-3-Hydroxydecanoyl-CoA + NAD+  (cytosol)
   Genes: ((BCERE0017_RS23295 or WP_000486351.1) and BCERE0017_RS23295) or (BCERE0017_RS23295 or WP_000486351.1)

88. 3-hydroxyacyl-CoA dehydratase (3-hydroxydecanoyl-CoA), EC 4.2.1.17
   (S)-3-Hydroxydecanoyl-CoA <-> trans-Dec-2-enoyl-CoA + H2O  (cytosol)
   Genes: WP_000776365.1 or WP_000454188.1 or I0K03_RS21300 or I0K03_RS22040 or I0K03_RS22380 or BCERE0017_RS21210

89. 3-hydroxyacyl-CoA dehydrogenase (3-oxododecanoyl-CoA), EC 1.1.1.35
   3-Oxododecanoyl-CoA + H+ + NADH <-> (S)-3-Hydroxydodecanoyl-CoA + NAD+  (cytosol)
   Genes: ((BCERE0017_RS23295 or WP_000486351.1) and BCERE0017_RS23295) or (BCERE0017_RS23295 or WP_000486351.1)

90. 3-hydroxyacyl-CoA dehydratase (3-hydroxydodecanoyl-CoA), EC 4.2.1.17
   (S)-3-Hydroxydodecanoyl-CoA <-> trans-Dodec-2-enoyl-CoA + H2O  (cytosol)
   Genes: I0K03_RS22040 or I0K03_RS22380 or BCERE0017_RS21210 or WP_000776365.1 or I0K03_RS21300 or WP_000454188.1

91. 3-hydroxyacyl-CoA dehydrogenase (3-oxotetradecanoyl-CoA), EC 1.1.1.35
   3-Oxotetradecanoyl-CoA + H+ + NADH <-> (S)-3-Hydroxytetradecanoyl-CoA + NAD+  (cytosol)
   Genes: ((WP_000486351.1 or BCERE0017_RS23295) and BCERE0017_RS23295) or (WP_000486351.1 or BCERE0017_RS23295)

92. 3-hydroxyacyl-CoA dehydratase (3-hydroxytetradecanoyl-CoA), EC 4.2.1.17
   (S)-3-Hydroxytetradecanoyl-CoA <-> H2O + trans-Tetradec-2-enoyl-CoA  (cytosol)
   Genes: WP_000776365.1 or I0K03_RS21300 or WP_000454188.1 or I0K03_RS22380 or BCERE0017_RS21210 or I0K03_RS22040

93. 3-hydroxyacyl-CoA dehydrogenase (3-oxohexadecanoyl-CoA), EC 1.1.1.35
   3-oxopalmitoyl-CoA(4-) + H+ + NADH <-> (S)-3-Hydroxyhexadecanoyl-CoA + NAD+  (cytosol)
   Genes: ((WP_000486351.1 or BCERE0017_RS23295) and BCERE0017_RS23295) or (WP_000486351.1 or BCERE0017_RS23295)

94. 3-hydroxyacyl-CoA dehydratase (3-hydroxyhexadecanoyl-CoA), EC 4.2.1.17
   (S)-3-Hydroxyhexadecanoyl-CoA <-> H2O + trans-Hexadec-2-enoyl-CoA  (cytosol)
   Genes: I0K03_RS22040 or I0K03_RS22380 or BCERE0017_RS21210 or I0K03_RS21300 or WP_000454188.1 or WP_000776365.1

95. 3-hydroxyadipyl-CoA dehydrogenase (NADH), EC 1.1.1.35
   (3S)-3-Hydroxyadipyl-CoA + NAD+ -> H+ + NADH + 3-Oxoadipyl-CoA  (cytosol)
   Genes: ((BCERE0017_RS23295 or WP_000486351.1) and BCERE0017_RS23295) or (BCERE0017_RS23295 or WP_000486351.1)

96. beta-ketoacyl-ACP synthase, EC 2.3.1.41
   Acetyl-ACP + H+ + Malonyl-[acyl-carrier protein] -> acyl carrier protein + Acetoacetyl-ACP + CO2  (cytosol)
   Genes: BCERE0017_RS05200 and BCERE0017_RS05195

97. 3-oxoacyl-[acyl-carrier-protein] reductase (n-C4:0), EC 1.1.1.100
   Acetoacetyl-ACP + H+ + NADPH <-> (3R)-3-Hydroxyacyl-[acyl-carrier protein] + NADP+  (cytosol)
   Genes: BCERE0017_RS00815 or BCERE0017_RS10355 or BCERE0017_RS16455 or BCERE0017_RS08920 or BCERE0017_RS17985 or BCERE0017_RS21825 or BCERE0017_RS18745

98. 3-hydroxyacyl-[acyl-carrier-protein] dehydratase (n-C4:0), EC 4.2.1.59
   (3R)-3-Hydroxyacyl-[acyl-carrier protein] -> But-2-enoyl-[acyl-carrier protein] + H2O  (cytosol)

99. enoyl-[acyl-carrier-protein] reductase (NADH) (n-C4:0), EC 1.3.1.9
   But-2-enoyl-[acyl-carrier protein] + H+ + NADH -> Butyryl-ACP (n-C4:0ACP) + NAD+  (cytosol)
   Genes: BCERE0017_RS05410

100. 3-oxoacyl-[acyl-carrier-protein] synthase (n-C6:0), EC 2.3.1.41
   Butyryl-ACP (n-C4:0ACP) + H+ + Malonyl-[acyl-carrier protein] -> 3-Oxohexanoyl-[acyl-carrier protein] + acyl carrier protein + CO2  (cytosol)
   Genes: BCERE0017_RS05200 and BCERE0017_RS05195

101. 3-oxoacyl-[acyl-carrier-protein] reductase (n-C6:0), EC 1.1.1.100
   3-Oxohexanoyl-[acyl-carrier protein] + H+ + NADPH <-> (R)-3-Hydroxyhexanoyl-[acyl-carrier protein] + NADP+  (cytosol)
   Genes: BCERE0017_RS00815 or BCERE0017_RS10355 or BCERE0017_RS16455 or BCERE0017_RS08920 or BCERE0017_RS17985 or BCERE0017_RS21825 or BCERE0017_RS18745

102. 3-hydroxyacyl-[acyl-carrier-protein] dehydratase (n-C6:0), EC 4.2.1.59
   (R)-3-Hydroxyhexanoyl-[acyl-carrier protein] -> H2O + trans-Hex-2-enoyl-[acyl-carrier protein]  (cytosol)

103. enoyl-[acyl-carrier-protein] reductase (NADH) (n-C6:0), EC 1.3.1.9
   H+ + NADH + trans-Hex-2-enoyl-[acyl-carrier protein] -> Hexanoyl-ACP (n-C6:0ACP) + NAD+  (cytosol)
   Genes: BCERE0017_RS05410

104. 3-oxoacyl-[acyl-carrier-protein] synthase (n-C8:0), EC 2.3.1.41
   H+ + Hexanoyl-ACP (n-C6:0ACP) + Malonyl-[acyl-carrier protein] -> 3-Oxooctanoyl-[acyl-carrier protein] + acyl carrier protein + CO2  (cytosol)
   Genes: BCERE0017_RS05195 and BCERE0017_RS05200

105. 3-oxoacyl-[acyl-carrier-protein] reductase (n-C8:0), EC 1.1.1.100
   3-Oxooctanoyl-[acyl-carrier protein] + H+ + NADPH <-> (R)-3-Hydroxyoctanoyl-[acyl-carrier protein] + NADP+  (cytosol)
   Genes: BCERE0017_RS18745 or BCERE0017_RS21825 or BCERE0017_RS17985 or BCERE0017_RS16455 or BCERE0017_RS08920 or BCERE0017_RS10355 or BCERE0017_RS00815

106. 3-hydroxyacyl-[acyl-carrier-protein] dehydratase (n-C8:0), EC 4.2.1.59
   (R)-3-Hydroxyoctanoyl-[acyl-carrier protein] -> H2O + trans-Oct-2-enoyl-[acyl-carrier protein]  (cytosol)

107. enoyl-[acyl-carrier-protein] reductase (NADH) (n-C8:0), EC 1.3.1.9
   H+ + NADH + trans-Oct-2-enoyl-[acyl-carrier protein] -> NAD+ + Octanoyl-ACP (n-C8:0ACP)  (cytosol)
   Genes: BCERE0017_RS05410

108. 3-oxoacyl-[acyl-carrier-protein] synthase (n-C10:0), EC 2.3.1.41
   H+ + Malonyl-[acyl-carrier protein] + Octanoyl-ACP (n-C8:0ACP) -> 3-Oxodecanoyl-[acyl-carrier protein] + acyl carrier protein + CO2  (cytosol)
   Genes: BCERE0017_RS05195 and BCERE0017_RS05200

109. 3-oxoacyl-[acyl-carrier-protein] reductase (n-C10:0), EC 1.1.1.100
   3-Oxodecanoyl-[acyl-carrier protein] + H+ + NADPH <-> (R)-3-Hydroxydecanoyl-[acyl-carrier protein] + NADP+  (cytosol)
   Genes: BCERE0017_RS17985 or BCERE0017_RS08920 or BCERE0017_RS16455 or BCERE0017_RS18745 or BCERE0017_RS21825 or BCERE0017_RS00815 or BCERE0017_RS10355

110. 3-hydroxyacyl-[acyl-carrier-protein] dehydratase (n-C10:0), EC 4.2.1.59
   (R)-3-Hydroxydecanoyl-[acyl-carrier protein] -> H2O + trans-Dec-2-enoyl-[acyl-carrier protein]  (cytosol)

111. enoyl-[acyl-carrier-protein] reductase (NADH) (n-C10:0), EC 1.3.1.9
   H+ + NADH + trans-Dec-2-enoyl-[acyl-carrier protein] -> Decanoyl-ACP (n-C10:0ACP) + NAD+  (cytosol)
   Genes: BCERE0017_RS05410

112. 3-oxoacyl-[acyl-carrier-protein] synthase (n-C12:0), EC 2.3.1.41
   Decanoyl-ACP (n-C10:0ACP) + H+ + Malonyl-[acyl-carrier protein] -> 3-Oxododecanoyl-[acyl-carrier protein] + acyl carrier protein + CO2  (cytosol)
   Genes: BCERE0017_RS05195 and BCERE0017_RS05200

113. 3-oxoacyl-[acyl-carrier-protein] reductase (n-C12:0), EC 1.1.1.100
   3-Oxododecanoyl-[acyl-carrier protein] + H+ + NADPH <-> (R)-3-Hydroxydodecanoyl-[acyl-carrier protein] + NADP+  (cytosol)
   Genes: BCERE0017_RS17985 or BCERE0017_RS08920 or BCERE0017_RS16455 or BCERE0017_RS18745 or BCERE0017_RS21825 or BCERE0017_RS00815 or BCERE0017_RS10355

114. 3-hydroxyacyl-[acyl-carrier-protein] dehydratase (n-C12:0), EC 4.2.1.59
   (R)-3-Hydroxydodecanoyl-[acyl-carrier protein] -> H2O + trans-Dodec-2-enoyl-[acyl-carrier protein]  (cytosol)

115. enoyl-[acyl-carrier-protein] reductase (NADH) (n-C12:0), EC 1.3.1.9
   H+ + NADH + trans-Dodec-2-enoyl-[acyl-carrier protein] -> Dodecanoyl-ACP (n-C12:0ACP) + NAD+  (cytosol)
   Genes: BCERE0017_RS05410

116. 3-oxoacyl-[acyl-carrier-protein] synthase (n-C14:0), EC 2.3.1.41
   Dodecanoyl-ACP (n-C12:0ACP) + H+ + Malonyl-[acyl-carrier protein] -> 3-Oxotetradecanoyl-[acyl-carrier protein] + acyl carrier protein + CO2  (cytosol)
   Genes: BCERE0017_RS05195 and BCERE0017_RS05200

117. 3-oxoacyl-[acyl-carrier-protein] reductase (n-C14:0), EC 1.1.1.100
   3-Oxotetradecanoyl-[acyl-carrier protein] + H+ + NADPH <-> (R)-3-Hydroxytetradecanoyl-[acyl-carrier protein] + NADP+  (cytosol)
   Genes: BCERE0017_RS18745 or BCERE0017_RS21825 or BCERE0017_RS17985 or BCERE0017_RS16455 or BCERE0017_RS08920 or BCERE0017_RS10355 or BCERE0017_RS00815

118. 3-hydroxyacyl-[acyl-carrier-protein] dehydratase (n-C14:0), EC 4.2.1.59
   (R)-3-Hydroxytetradecanoyl-[acyl-carrier protein] -> H2O + trans-Tetradec-2-enoyl-[acyl-carrier protein]  (cytosol)

119. enoyl-[acyl-carrier-protein] reductase (NADH) (n-C14:0), EC 1.3.1.9
   H+ + NADH + trans-Tetradec-2-enoyl-[acyl-carrier protein] -> Myristoyl-ACP (n-C14:0ACP) + NAD+  (cytosol)
   Genes: BCERE0017_RS05410

120. 3-oxoacyl-[acyl-carrier-protein] synthase (n-C16:0), EC 2.3.1.41
   H+ + Malonyl-[acyl-carrier protein] + Myristoyl-ACP (n-C14:0ACP) -> 3-Oxohexadecanoyl-[acyl-carrier protein] + acyl carrier protein + CO2  (cytosol)
   Genes: BCERE0017_RS05200 and BCERE0017_RS05195

121. 3-oxoacyl-[acyl-carrier-protein] reductase (n-C16:0), EC 1.1.1.100
   3-Oxohexadecanoyl-[acyl-carrier protein] + H+ + NADPH <-> R-3-hydroxypalmitoyl-[acyl-carrier protein] + NADP+  (cytosol)
   Genes: BCERE0017_RS00815 or BCERE0017_RS10355 or BCERE0017_RS17985 or BCERE0017_RS16455 or BCERE0017_RS08920 or BCERE0017_RS18745 or BCERE0017_RS21825

122. 3-hydroxyacyl-[acyl-carrier-protein] dehydratase (n-C16:0), EC 4.2.1.59
   R-3-hydroxypalmitoyl-[acyl-carrier protein] -> H2O + trans-Hexadec-2-enoyl-[acyl-carrier protein]  (cytosol)

123. enoyl-[acyl-carrier-protein] reductase (NADH) (n-C16:0), EC 1.3.1.9
   H+ + NADH + trans-Hexadec-2-enoyl-[acyl-carrier protein] -> NAD+ + Palmitoyl-ACP (n-C16:0ACP)  (cytosol)
   Genes: BCERE0017_RS05410

124. 3-oxoacyl-[acyl-carrier-protein] synthase (n-C18:0), EC 2.3.1.41
   H+ + Malonyl-[acyl-carrier protein] + Palmitoyl-ACP (n-C16:0ACP) -> 3-Oxooctadecanoyl-[acyl-carrier protein] + acyl carrier protein + CO2  (cytosol)
   Genes: BCERE0017_RS05200 and BCERE0017_RS05195

125. 3-oxoacyl-[acyl-carrier-protein] reductase (n-C18:0), EC 1.1.1.100
   3-Oxooctadecanoyl-[acyl-carrier protein] + H+ + NADPH <-> (R)-3-Hydroxyoctadecanoyl-[acyl-carrier protein] + NADP+  (cytosol)
   Genes: BCERE0017_RS18745 or BCERE0017_RS21825 or BCERE0017_RS17985 or BCERE0017_RS16455 or BCERE0017_RS08920 or BCERE0017_RS10355 or BCERE0017_RS00815

126. 3-hydroxyacyl-[acyl-carrier-protein] dehydratase (n-C18:0), EC 4.2.1.59
   (R)-3-Hydroxyoctadecanoyl-[acyl-carrier protein] -> H2O + trans-octadec-2-enoyl-[acyl-carrier protein]  (cytosol)

127. enoyl-[acyl-carrier-protein] reductase (NADH) (n-C18:0), EC 1.3.1.9
   H+ + NADH + trans-octadec-2-enoyl-[acyl-carrier protein] -> NAD+ + Octadecanoyl-ACP (n-C18:0ACP)  (cytosol)
   Genes: BCERE0017_RS05410

Genes: BCERE0017_RS17985, BCERE0017_RS08920, BCERE0017_RS16455, BCERE0017_RS18745, BCERE0017_RS21825, BCERE0017_RS00815, BCERE0017_RS10355, BCERE0017_RS05195, BCERE0017_RS05200, BCERE0017_RS05410, WP_000454188.1, I0K03_RS21300, WP_000776365.1, BCERE0017_RS21210, I0K03_RS22380, I0K03_RS22040, BCERE0017_RS06200, I0K03_RS06465, WP_000939822.1, BCERE0017_RS04005, BCERE0017_RS23295, BCERE0017_RS03975, BCERE0017_RS21200, BCERE0017_RS26630, BCERE0017_RS16680, BCERE0017_RS04865, WP_000414725.1, WP_000980193.1, BCERE0017_RS13300, WP_000281986.1, BCERE0017_RS15015, WP_001055206.1, BCERE0017_RS28895, BCERE0017_RS11580, WP_000486351.1